GDP-L-fucose biosynthesis via de novo pathway in Chloroflexus aurantiacus J-10-fl

Class: Nucleotide-sugar biosynthesis. Proteins placed by automatic annotation (unreviewed entries).

Sub-pathway: GDP-L-fucose from GDP-alpha-D-mannose
Step 2 of 2: GDP-L-fucose synthase (EC 1.1.1.271). Genes: fcl (Caur_2121, A9WF18)
  GDP-beta-L-fucose + NADP(+) = GDP-4-dehydro-alpha-D-rhamnose + NADPH + H(+) [RHEA:18885]
